Nucleotide Salvage Pathway in Lactobacillus vini DSM 20605
Subsystem of EMBL GEMs Lactobacillus vini DSM 20605, a genome-scale metabolic model of Lactobacillus vini DSM 20605. It holds 65 reactions and 34 genes.
The model file names no subsystems; reactions are grouped by the subsystem or pathway that their identifiers have in BiGG, VMH, KEGG or MetaCyc, so a group may be only a fragment of its pathway.

1. Adenylate kinase (ADK1), EC 2.7.4.3
   AMP + ATP ⇌ 2 ADP  (cytosol)
   Genes: WP_010580214.1

2. Adenylate cyclase (ADNCYC), EC 4.6.1.1
   ATP → CAMP + Diphosphate  (cytosol)

3. 3',5'-cyclic-nucleotide phosphodiesterase (PDE1), EC 3.1.4.53
   CAMP + H2O → AMP + H+  (cytosol)
   Genes: WP_010581256.1

4. Adenosine kinase (ADNK1), EC 2.7.1.74
   Adenosine + ATP → ADP + AMP + H+  (cytosol)
   Genes: WP_026049541.1

5. ATP amine hydrolysis (spontaneous) (ATPHs), EC 3.5.4.18
   ATP + H+ + H2O → ITP + Ammonium  (cytosol)
   Genes: none (spontaneous)

6. Nucleoside-triphosphatase (ITP) (NTP10), EC 3.6.1.5
   H2O + ITP → H+ + IDP + Phosphate  (cytosol)
   Genes: WP_010580495.1

7. Nucleoside triphosphate pyrophosphorylase (itp) (NTPP9), EC 3.6.1.8
   H2O + ITP → H+ + IMP + Diphosphate  (cytosol)
   Genes: WP_010579474.1

8. Cytosine deaminase (CSND), EC 3.5.4.1
   Cytosine + H+ + H2O → Ammonium + Uracil  (cytosol)
   Genes: WP_010579455.1

9. Deoxyuridine phosphorylase (DURIPP), EC 2.4.2.4
   Deoxyuridine + Phosphate ⇌ 2-Deoxy-D-ribose 1-phosphate + Uracil  (cytosol)
   Genes: WP_010579604.1

10. Purine-nucleoside phosphorylase (Deoxyadenosine) (PUNP2), EC 2.4.2.1
   Deoxyadenosine + Phosphate ⇌ 2-Deoxy-D-ribose 1-phosphate + Adenine  (cytosol)
   Genes: WP_010579604.1

11. Purine-nucleoside phosphorylase (Deoxyguanosine) (PUNP4), EC 2.4.2.4
   Deoxyguanosine + Phosphate ⇌ 2-Deoxy-D-ribose 1-phosphate + Guanine  (cytosol)
   Genes: WP_010579604.1

12. Purine-nucleoside phosphorylase (Deoxyinosine) (PUNP6), EC 2.4.2.4
   Deoxyinosine + Phosphate ⇌ 2-Deoxy-D-ribose 1-phosphate + Hypoxanthine  (cytosol)
   Genes: WP_010579604.1

13. Hypoxanthine phosphoribosyltransferase (Hypoxanthine) (HXPRT), EC 2.4.2.8
   Hypoxanthine + 5-Phospho-alpha-D-ribose 1-diphosphate → IMP + Diphosphate  (cytosol)
   Genes: WP_010580377.1

14. Purine-nucleoside phosphorylase (Inosine) (PUNP5), EC 2.4.2.15
   Inosine + Phosphate ⇌ Hypoxanthine + Alpha-D-Ribose 1-phosphate  (cytosol)
   Genes: WP_010579604.1

15. Purine-nucleoside phosphorylase (Adenosine) (PUNP1), EC 2.4.2.1
   Adenosine + Phosphate ⇌ Adenine + Alpha-D-Ribose 1-phosphate  (cytosol)
   Genes: WP_010579604.1

16. Adenine deaminase (ADD), EC 3.5.4.2
   Adenine + H+ + H2O → Hypoxanthine + Ammonium  (cytosol)
   Genes: WP_010581325.1

17. Adenine phosphoribosyltransferase (ADPT), EC 2.4.2.8
   Adenine + 5-Phospho-alpha-D-ribose 1-diphosphate → AMP + Diphosphate  (cytosol)
   Genes: WP_010580771.1 or WP_010581523.1

18. Purine-nucleoside phosphorylase (Guanosine) (PUNP3), EC 2.4.2.15
   Guanosine + Phosphate ⇌ Guanine + Alpha-D-Ribose 1-phosphate  (cytosol)
   Genes: WP_010579604.1

19. Guanine phosphoribosyltransferase (GUAPRT), EC 2.4.2.8
   Guanine + 5-Phospho-alpha-D-ribose 1-diphosphate → GMP + Diphosphate  (cytosol)
   Genes: WP_010580377.1 or WP_010580771.1

20. Guanylate kinase (GMP:ATP) (GK1), EC 2.7.4.8
   ATP + GMP ⇌ ADP + GDP  (cytosol)
   Genes: WP_010580502.1 or WP_010581155.1

21. Purine-nucleoside phosphorylase (Xanthosine) (PUNP7), EC 2.4.2.1
   Phosphate + Xanthosine ⇌ Alpha-D-Ribose 1-phosphate + Xanthine  (cytosol)
   Genes: WP_010579604.1

22. Pyrimidine-nucleoside phosphorylase (uracil) (PYNP2r), EC 2.4.2.3
   Phosphate + Uridine ⇌ Alpha-D-Ribose 1-phosphate + Uracil  (cytosol)

23. Uracil phosphoribosyltransferase (UPPRT), EC 2.4.2.9
   5-Phospho-alpha-D-ribose 1-diphosphate + Uracil → Diphosphate + UMP  (cytosol)
   Genes: WP_010580019.1 or WP_010580620.1

24. UMP kinase (UMPK), EC 2.7.4.4
   ATP + UMP ⇌ ADP + UDP  (cytosol)
   Genes: WP_010579858.1 or WP_010581107.1

25. Xanthine phosphoribosyltransferase (XPPT), EC 2.4.2.8
   5-Phospho-alpha-D-ribose 1-diphosphate + Xanthine → Diphosphate + Xanthosine 5'-phosphate  (cytosol)
   Genes: WP_010580194.1

26. ATP:cytidine 5'-phosphotransferase (CYTDK1), EC 2.7.1.48
   ATP + Cytidine → ADP + CMP + H+  (cytosol)
   Genes: WP_010579711.1

27. Cytidine kinase (GTP) (CYTDK2), EC 2.7.1.48
   Cytidine + GTP → CMP + GDP + H+  (cytosol)
   Genes: WP_010579711.1

28. Cytidylate kinase (CMP) (CYTK1), EC 2.7.4.25
   ATP + CMP ⇌ ADP + CDP  (cytosol)
   Genes: WP_010581107.1

29. Nucleoside-diphosphate kinase (ATP:CDP) (NDPK3), EC 2.7.4.6
   ATP + CDP ⇌ ADP + CTP  (cytosol)
   Genes: WP_010579979.1

30. Nucleoside-triphosphatase (CTP) (NTP5), EC 3.6.1.5
   CTP + H2O → CDP + H+ + Phosphate  (cytosol)
   Genes: WP_010580495.1

31. Ribonucleoside-diphosphate reductase (CDP) (RNDR3), EC 1.17.4.1
   CDP + Reduced thioredoxin → DCDP + H2O + Oxidized thioredoxin  (cytosol)
   Genes: WP_010581449.1 and WP_010581450.1

32. Cytidylate kinase (dCMP) (CYTK2), EC 2.7.4.25
   ATP + DCMP ⇌ ADP + DCDP  (cytosol)
   Genes: WP_010581107.1

33. Nucleoside-diphosphate kinase (ATP:dCDP) (NDPK7), EC 2.7.4.6
   ATP + DCDP ⇌ ADP + DCTP  (cytosol)
   Genes: WP_010579979.1

34. Ribonucleoside triphosphate reductase  CTP (RNTR3), EC 1.17.4.2
   CTP + Reduced thioredoxin → DCTP + H2O + Oxidized thioredoxin  (cytosol)
   Genes: WP_010580097.1 or WP_010580711.1 or (WP_010579566.1 and WP_010580097.1)

35. Deoxyadenylate kinase (DADK), EC 2.7.4.3
   ATP + DAMP ⇌ ADP + DADP  (cytosol)
   Genes: WP_010579963.1 or WP_010580214.1

36. Nucleoside-diphosphate kinase (ATP:dADP) (NDPK8), EC 2.7.4.6
   ATP + DADP ⇌ ADP + DATP  (cytosol)
   Genes: WP_010579979.1

37. DATP amine hydrolysis (spontaneous) (DATPHs)
   DATP + H+ + H2O → DITP + Ammonium  (cytosol)
   Genes: none (spontaneous)

38. Nucleoside triphosphate pyrophosphorylase (ditp) (NTPP10), EC 3.6.1.66
   DITP + H2O → DIMP + H+ + Diphosphate  (cytosol)
   Genes: WP_010579474.1

39. 5'-nucleotidase (dIMP) (NTD12)
   DIMP + H2O → Deoxyinosine + Phosphate  (cytosol)

40. Deoxyuridine kinase (ATP:Deoxyuridine) (DURIK1), EC 2.7.1.21
   ATP + Deoxyuridine → ADP + DUMP + H+  (cytosol)
   Genes: WP_010580616.1

41. Thymidylate synthase (TMDS), EC 2.1.1.45
   DUMP + 5,10-Methylenetetrahydrofolate → 7,8-Dihydrofolate + DTMP  (cytosol)
   Genes: WP_010579961.1

42. DTMP kinase (DTMPK), EC 2.7.4.9
   ATP + DTMP ⇌ ADP + DTDP  (cytosol)
   Genes: WP_010581440.1

43. Nucleoside-diphosphate kinase (ATP:dTDP) (NDPK4), EC 2.7.4.6
   ATP + DTDP ⇌ ADP + DTTP  (cytosol)
   Genes: WP_010579979.1

44. Uridylate kinase (dUMP) (URIDK2r), EC 2.7.4.9
   ATP + DUMP ⇌ ADP + DUDP  (cytosol)
   Genes: WP_010579858.1 or WP_010581107.1 or WP_010581440.1

45. Nucleoside-diphosphate kinase (ATP:dUDP) (NDPK6), EC 2.7.4.6
   ATP + DUDP ⇌ ADP + DUTP  (cytosol)
   Genes: WP_010579979.1

46. DUTP diphosphatase (DUTPDP), EC 3.6.1.23
   DUTP + H2O → DUMP + H+ + Diphosphate  (cytosol)
   Genes: WP_010581466.1

47. GTP amine hydrolysis (spontaneous) (GTPHs)
   GTP + H+ + H2O → Ammonium + XTP  (cytosol)
   Genes: none (spontaneous)

48. Nucleoside triphosphate pyrophosphorylase (xtp) (NTPP11), EC 3.6.1.66
   H2O + XTP → H+ + Diphosphate + Xanthosine 5'-phosphate  (cytosol)
   Genes: WP_010579474.1

49. Inosine hydrolase (INSH), EC 3.2.2.8
   H2O + Inosine → Hypoxanthine + D-Ribose  (cytosol)
   Genes: WP_010580952.1 or WP_010581016.1

50. Nucleoside-diphosphate kinase (ATP:GDP) (NDPK1), EC 2.7.4.6
   ATP + GDP ⇌ ADP + GTP  (cytosol)
   Genes: WP_010579979.1

51. Nucleoside-diphosphate kinase (ATP:UDP) (NDPK2), EC 2.7.4.6
   ATP + UDP ⇌ ADP + UTP  (cytosol)
   Genes: WP_010579979.1

52. Ribonucleoside triphosphate reductase  UTP (RNTR4), EC 1.17.4.2
   Reduced thioredoxin + UTP → DUTP + H2O + Oxidized thioredoxin  (cytosol)
   Genes: WP_010580097.1 or WP_010580711.1 or (WP_010579566.1 and WP_010580097.1)

53. Nicotinate-nucleotide adenylyltransferase (NNATr), EC 2.7.7.18
   ATP + H+ + Nicotinate D-ribonucleotide ⇌ Deamino-NAD+ + Diphosphate  (cytosol)
   Genes: WP_026049438.1

54. Nucleoside-triphosphatase (GTP) (NTP3), EC 3.6.5.6
   GTP + H2O → GDP + H+ + Phosphate  (cytosol)
   Genes: WP_010580495.1

55. Nucleoside triphosphate pyrophosphorylase (gtp) (NTPP2), EC 3.6.1.8
   GTP + H2O → GMP + H+ + Diphosphate  (cytosol)
   Genes: WP_010579839.1

56. Ribonucleoside-diphosphate reductase (GDP) (RNDR2), EC 1.17.4.1
   GDP + Reduced thioredoxin → DGDP + H2O + Oxidized thioredoxin  (cytosol)
   Genes: WP_010581449.1 and WP_010581450.1

57. Deoxyguanylate kinase (dGMP:ATP) (DGK1), EC 2.7.4.8
   ATP + DGMP ⇌ ADP + DGDP  (cytosol)
   Genes: WP_010580502.1 or WP_010581155.1

58. Nucleoside-diphosphate kinase (ATP:dGDP) (NDPK5), EC 2.7.4.6
   ATP + DGDP ⇌ ADP + DGTP  (cytosol)
   Genes: WP_010579979.1

59. Nucleoside triphosphate pyrophosphorylase (dgtp) (NTPP1), EC 3.6.1.19
   DGTP + H2O → DGMP + H+ + Diphosphate  (cytosol)
   Genes: WP_010579839.1

60. Ribonucleoside triphosphate reductase  ATP (RNTR1), EC 1.17.4.2
   ATP + Reduced thioredoxin → DATP + H2O + Oxidized thioredoxin  (cytosol)
   Genes: WP_010580097.1 or WP_010580711.1 or (WP_010579566.1 and WP_010580097.1)

61. Ribonucleoside triphosphate reductase  GTP (RNTR2), EC 1.17.4.2
   GTP + Reduced thioredoxin → DGTP + H2O + Oxidized thioredoxin  (cytosol)
   Genes: WP_010580097.1 or WP_010580711.1 or (WP_010579566.1 and WP_010580097.1)

62. Thymidine kinase (ATP:thymidine) (TMDK1), EC 2.7.1.21
   ATP + Thymidine → ADP + DTMP + H+  (cytosol)
   Genes: WP_010580616.1

63. Uridine kinase  ATPUridine (URIK1), EC 2.7.1.48
   ATP + Uridine → ADP + H+ + UMP  (cytosol)
   Genes: WP_010579711.1

64. Uridine kinase (GTP:Uridine) (URIK2), EC 2.7.1.48
   GTP + Uridine → GDP + H+ + UMP  (cytosol)
   Genes: WP_010579711.1

65. Xanthosine hydrolase (XTSNH), EC 3.2.2.1
   H2O + Xanthosine → D-Ribose + Xanthine  (cytosol)
   Genes: WP_010580952.1 or WP_010581016.1

Genes: WP_010581325.1, WP_010580214.1, WP_026049541.1, WP_010580771.1, WP_010581523.1, WP_010579455.1, WP_010579711.1, WP_010581107.1, WP_010579963.1, WP_010580502.1, WP_010581155.1, WP_010581440.1, WP_010580616.1, WP_010579604.1, WP_010581466.1, WP_010580377.1, WP_010580952.1, WP_010581016.1, WP_010579979.1, WP_026049438.1, WP_010580495.1, WP_010579839.1, WP_010579474.1, WP_010581256.1, WP_010581449.1, WP_010581450.1, WP_010580097.1, WP_010580711.1, WP_010579566.1, WP_010579961.1, WP_010579858.1, WP_010580019.1, WP_010580620.1, WP_010580194.1